Phosphonate and phosphinate metabolism - Acropora digitifera (stony coral)
KEGG pathway adf00440
Organism: Acropora digitifera (stony coral) (Eukaryotes > Animals > other Eumetazoa > Cnidarians)
Derived from the reference map by orthology, which does not show that the pathway is active here.
Class: Metabolism > Metabolism of other amino acids

[Reactions]
- Phosphoenolpyruvate <=> 3-Phosphonopyruvate (R00661, EC 5.4.2.9). Catalysed by phosphoenolpyruvate phosphomutase: 107334552.
- 3-Phosphonopyruvate => Phosphonoacetaldehyde. 3-Phosphonopyruvate <=> Phosphonoacetaldehyde + CO2 (R04053, EC 4.1.1.82). Catalysed by phosphonopyruvate decarboxylase: 107333309.
- 2-Aminoethylphosphonate => CMP-2-aminoethylphosphonate. CTP + 2-Aminoethylphosphonate <=> Diphosphate + CMP-2-aminoethylphosphonate (R04247, EC 2.7.7.14). Catalysed by ethanolamine-phosphate cytidylyltransferase: 107347758.
- CMP-2-aminoethylphosphonate => Diacylglyceryl-2-aminoethylphosphonate. CMP-2-aminoethylphosphonate + 1,2-Diacyl-sn-glycerol <=> CMP + Diacylglyceryl-2-aminoethylphosphonate (R04920, EC 2.7.8.1). Catalysed by ethanolaminephosphotransferase: 107337167; choline/ethanolamine phosphotransferase: 107349498.
- N-Trimethyl-2-aminoethylphosphonate => CMP-N-trimethyl-2-aminoethylphosphonate. CTP + N-Trimethyl-2-aminoethylphosphonate <=> Diphosphate + CMP-N-trimethyl-2-aminoethylphosphonate (R02590, EC 2.7.7.15). Catalysed by choline-phosphate cytidylyltransferase: 107345280.
- CMP-N-trimethyl-2-aminoethylphosphonate => Diacylglyceryl-N-trimethyl-2-aminoethylphosphonate. CMP-N-trimethyl-2-aminoethylphosphonate + 1,2-Diacyl-sn-glycerol <=> CMP + Diacylglyceryl-N-trimethyl-2-aminoethylphosphonate (R04922, EC 2.7.8.2). Catalysed by choline/ethanolamine phosphotransferase: 107349498.
